MapMan bin: Multi-process regulation > phosphatidylinositol and inositol phosphate system > biosynthesis > phosphatidylinositol kinase activities > phosphatidylinositol 3-phosphate 5-kinase (FAB1)
Species: Durio zibethinus
Database: MapMan bin assignment (PLAZA 5.0)
Identifier: 27.5.1.4.4
Parent bin: Multi-process regulation > phosphatidylinositol and inositol phosphate system > biosynthesis > phosphatidylinositol kinase activities

Genes assigned to this bin (8):
- Duzib160G0119
- Duzib116G0644
- Duzib268G1011
- Duzib235G0423
- Duzib177G1160
- Duzib251G0517
- Duzib168G0371
- Duzib150G1193
